L-tryptophan degradation via kynurenine pathway in Halalkalibacter okhensis

Class: Amino-acid degradation. Proteins placed by automatic annotation (unreviewed entries).

Sub-pathway: L-kynurenine from L-tryptophan
Step 1 of 2: tryptophan 2,3-dioxygenase (EC 1.13.11.11). Genes: kynA (LQ50_02730, A0A0B0IGA1)
  L-tryptophan + O2 = N-formyl-L-kynurenine [RHEA:24536]
Step 2 of 2: arylformamidase (EC 3.5.1.9). Genes: kynB (LQ50_02725, A0A0B0IL55)
  N-formyl-L-kynurenine + H2O = L-kynurenine + formate + H(+) [RHEA:13009]
